TRNA-queuosine biosynthesis in Arenicella xantha

Class: tRNA modification. Proteins placed by automatic annotation (unreviewed entries).

Member: preQ1 synthase (EC 1.7.1.13). Genes: queF (DFR28_1021140, A0A395JPI3)
  7-aminomethyl-7-carbaguanine + 2 NADP(+) = 7-cyano-7-carbaguanine + 2 NADPH + 3 H(+) [RHEA:13409]
Member: tRNA-guanosine(34) preQ1 transglycosylase (EC 2.4.2.29). Genes: tgt (DFR28_102209, A0A395JJ30)
  7-aminomethyl-7-carbaguanine + guanosine(34) in tRNA = 7-aminomethyl-7-carbaguanosine(34) in tRNA + guanine [RHEA:24104]
Member: S-adenosylmethionine:tRNA ribosyltransferase-isomerase (EC 2.4.99.17). Genes: queA (DFR28_102190, A0A395JMD8)
  7-aminomethyl-7-carbaguanosine(34) in tRNA + S-adenosyl-L-methionine = epoxyqueuosine(34) in tRNA + adenine + L-methionine + 2 H(+) [RHEA:32155]
Member: epoxyqueuosine reductase (EC 1.17.99.6). Genes: queG (DFR28_104265, A0A395JN61)
  epoxyqueuosine(34) in tRNA + AH2 = queuosine(34) in tRNA + A + H2O [RHEA:32159]
